A KEGG organism pathway
Organism: Erythrobacter neustonensis (Prokaryotes > Bacteria > Alphaproteobacteria > Erythrobacter)
The steps and any description are KEGG's general ones. This genome's genes are matched to them by orthology.

Genes:
A9D12_11400: 5-formyltetrahydrofolate cyclo-ligase [K01934; EC 6.3.3.2]
A9D12_04120: diacylglycerol kinase [K00287; EC 1.5.1.3]
glyA (A9D12_11795): serine hydroxymethyltransferase [K00600; EC 2.1.2.1]
A9D12_11370: thymidylate synthase [K00560; EC 2.1.1.45]
A9D12_07300: 5-methyltetrahydrofolate--homocysteine methyltransferase [K00548; EC 2.1.1.13]
A9D12_07305: methionine synthase [K00548; EC 2.1.1.13]

Name of this pathway: Folate transport and metabolism - Erythrobacter neustonensis
KEGG pathway pns04981
Class: Organismal Systems > Digestive system
